Organism: Lasallia pustulata. Proteins placed by automatic annotation (unreviewed entries).

Member: gluconokinase (EC 2.7.1.12). Genes: A0A1W5D0U4, A0A1W5DD55
  D-gluconate + ATP = 6-phospho-D-gluconate + ADP + H(+) [RHEA:19433]

Pathway: D-gluconate degradation (carbohydrate acid metabolism) in Lasallia pustulata.
